A KEGG organism pathway
Organism: Lineus longissimus (bootlace worm) (Eukaryotes > Animals > other Protostomes > Ribbon worms)
Derived from the reference map by orthology, which does not show that the pathway is active here.

Reaction sequence 1:
1. Pyruvate + Thiamin diphosphate => 2-(alpha-Hydroxyethyl)thiamine diphosphate. Pyruvate + Thiamin diphosphate <=> 2-(alpha-Hydroxyethyl)thiamine diphosphate + CO2 (R00014, EC 1.2.4.1). Catalysed by pyruvate dehydrogenase E1 component subunit alpha: 135494500; pyruvate dehydrogenase E1 component subunit beta: 135490758.
2. 2-(alpha-Hydroxyethyl)thiamine diphosphate + Enzyme N6-(lipoyl)lysine <=> [Dihydrolipoyllysine-residue acetyltransferase] S-acetyldihydrolipoyllysine + Thiamin diphosphate (R03270, EC 1.2.4.1). Catalysed by pyruvate dehydrogenase E1 component subunit alpha: 135494500; pyruvate dehydrogenase E1 component subunit beta: 135490758.
3. [Dihydrolipoyllysine-residue acetyltransferase] S-acetyldihydrolipoyllysine => Acetyl-CoA + Enzyme N6-(dihydrolipoyl)lysine. Acetyl-CoA + Enzyme N6-(dihydrolipoyl)lysine <=> CoA + [Dihydrolipoyllysine-residue acetyltransferase] S-acetyldihydrolipoyllysine (R02569, EC 2.3.1.12). Catalysed by pyruvate dehydrogenase E2 component (dihydrolipoyllysine-residue acetyltransferase): 135502897.
- Alternative to steps 1-3: Pyruvate => Acetyl-CoA. Pyruvate + CoA + NAD+ <=> Acetyl-CoA + CO2 + NADH + H+ (R00209, EC 1.2.1.104). Catalysed by pyruvate dehydrogenase E1 component subunit alpha: 135494500; pyruvate dehydrogenase E1 component subunit beta: 135490758; dihydrolipoyl dehydrogenase: 135490629; pyruvate dehydrogenase E2 component (dihydrolipoyllysine-residue acetyltransferase): 135502897.
4. Enzyme N6-(dihydrolipoyl)lysine <=> Enzyme N6-(lipoyl)lysine. Enzyme N6-(dihydrolipoyl)lysine + NAD+ <=> Enzyme N6-(lipoyl)lysine + NADH + H+ (R07618, EC 1.8.1.4). Catalysed by dihydrolipoyl dehydrogenase: 135490629.

Reaction sequence 2:
1. Glycine + Lipoylprotein <=> [Protein]-S8-aminomethyldihydrolipoyllysine + CO2 (R03425, EC 1.4.4.2). Catalysed by glycine cleavage system P protein (glycine dehydrogenase): 135486712.
2. [Protein]-S8-aminomethyldihydrolipoyllysine + Tetrahydrofolate <=> Dihydrolipoylprotein + 5,10-Methylenetetrahydrofolate + Ammonia (R04125, EC 2.1.2.10). Catalysed by glycine cleavage system T protein (aminomethyltransferase): 135491557.
3. Dihydrolipoylprotein <=> Lipoylprotein. Dihydrolipoylprotein + NAD+ <=> Lipoylprotein + NADH + H+ (R03815, EC 1.8.1.4). Catalysed by dihydrolipoyl dehydrogenase: 135490629.
4. From the substrate of step 2: Glycine + Tetrahydrofolate => Ammonia + 5,10-Methylenetetrahydrofolate. Glycine + Tetrahydrofolate + NAD+ <=> 5,10-Methylenetetrahydrofolate + Ammonia + CO2 + NADH + H+ (R01221, EC 1.4.1.27). Catalysed by glycine cleavage system P protein (glycine dehydrogenase): 135486712; dihydrolipoyl dehydrogenase: 135490629; glycine cleavage system T protein (aminomethyltransferase): 135491557; glycine cleavage system H protein: 135495610.

Reaction sequence 3:
1. Octanoyl-[acp] => [Glycine cleavage system H]-N6-octanoyl-L-lysine. Octanoyl-[acp] + Glycine cleavage system H <=> [Glycine cleavage system H]-N6-octanoyl-L-lysine + Acyl-carrier protein (R12428, EC 2.3.1.181). Catalysed by lipoyl(octanoyl) transferase 2: 135494935.
2. [Glycine cleavage system H]-N6-octanoyl-L-lysine => Dihydrolipoylprotein. [Glycine cleavage system H]-N6-octanoyl-L-lysine + [Fe-S] cluster scaffold protein carrying a [4Fe-4S]2+ cluster + 2 S-Adenosyl-L-methionine + 2 Reduced [2Fe-2S] ferredoxin + 8 H+ <=> Dihydrolipoylprotein + [Fe-S] cluster scaffold protein + 2 Hydrogen sulfide + 4 Fe2+ + 2 L-Methionine + 2 5'-Deoxyadenosine + 2 Oxidized [2Fe-2S] ferredoxin (R12424, EC 2.8.1.8). Catalysed by lipoyl synthase: 135493418.
3. Dihydrolipoylprotein => Enzyme N6-(dihydrolipoyl)lysine. Dihydrolipoylprotein + Lipoyl-carrier protein E2 <=> Glycine cleavage system H + Enzyme N6-(dihydrolipoyl)lysine (R12432, EC 2.3.1.204). Catalysed by lipoyltransferase 1: 135495861.

Reaction sequence 4:
1. Octanoyl-[acp] => [Lipoyl-carrier protein E2]-N6-octanoyl-L-lysine. Octanoyl-[acp] + Lipoyl-carrier protein E2 <=> [Lipoyl-carrier protein E2]-N6-octanoyl-L-lysine + Acyl-carrier protein (R12427, EC 2.3.1.181). Catalysed by lipoyltransferase 1: 135495861.
2. [Lipoyl-carrier protein E2]-N6-octanoyl-L-lysine => Enzyme N6-(dihydrolipoyl)lysine. [Lipoyl-carrier protein E2]-N6-octanoyl-L-lysine + [Fe-S] cluster scaffold protein carrying a [4Fe-4S]2+ cluster + 2 S-Adenosyl-L-methionine + 2 Reduced [2Fe-2S] ferredoxin + 8 H+ <=> Enzyme N6-(dihydrolipoyl)lysine + [Fe-S] cluster scaffold protein + 2 Hydrogen sulfide + 4 Fe2+ + 2 L-Methionine + 2 5'-Deoxyadenosine + 2 Oxidized [2Fe-2S] ferredoxin (R12423, EC 2.8.1.8). Catalysed by lipoyl synthase: 135493418.
3. From the substrate of step 1: Octanoyl-[acp] => [Glycine cleavage system H]-N6-octanoyl-L-lysine. Reaction R12428 (135494935), as in step 1 of reaction sequence 3.
4. [Glycine cleavage system H]-N6-octanoyl-L-lysine => Dihydrolipoylprotein. Reaction R12424 (135493418), as in step 2 of reaction sequence 3.

Further reactions:
- Links Enzyme N6-(dihydrolipoyl)lysine + 2-Methylpropanoyl-CoA and [Dihydrolipoyllysine-residue (2-methylpropanoyl)transferase] S-(2-methylpropanoyl)dihydrolipoyllysine. 2-Methylpropanoyl-CoA + Enzyme N6-(dihydrolipoyl)lysine <=> CoA + [Dihydrolipoyllysine-residue (2-methylpropanoyl)transferase] S-(2-methylpropanoyl)dihydrolipoyllysine (R02662, EC 2.3.1.168). Catalysed by 2-oxoisovalerate dehydrogenase E2 component (dihydrolipoyl transacylase): 135486610.
- Links Enzyme N6-(dihydrolipoyl)lysine + (S)-2-Methylbutanoyl-CoA and [Dihydrolipoyllysine-residue (2-methylpropanoyl)transferase] S-(2-methylbutanoyl)dihydrolipoyllysine. (S)-2-Methylbutanoyl-CoA + Enzyme N6-(dihydrolipoyl)lysine <=> CoA + [Dihydrolipoyllysine-residue (2-methylpropanoyl)transferase] S-(2-methylbutanoyl)dihydrolipoyllysine (R03174, EC 2.3.1.168). Catalysed by 2-oxoisovalerate dehydrogenase E2 component (dihydrolipoyl transacylase): 135486610.
- Links Enzyme N6-(dihydrolipoyl)lysine + 3-Methylbutanoyl-CoA and [Dihydrolipoyllysine-residue (2-methylpropanoyl)transferase] S-(3-methylbutanoyl)dihydrolipoyllysine. 3-Methylbutanoyl-CoA + Enzyme N6-(dihydrolipoyl)lysine <=> CoA + [Dihydrolipoyllysine-residue (2-methylpropanoyl)transferase] S-(3-methylbutanoyl)dihydrolipoyllysine (R04097, EC 2.3.1.168). Catalysed by 2-oxoisovalerate dehydrogenase E2 component (dihydrolipoyl transacylase): 135486610.
- 2-Oxoglutarate + Thiamin diphosphate => 3-Carboxy-1-hydroxypropyl-ThPP. 2-Oxoglutarate + Thiamin diphosphate <=> 3-Carboxy-1-hydroxypropyl-ThPP + CO2 (R00621, EC 1.2.4.2). Catalysed by 2-oxoglutarate dehydrogenase E1 component: 135488960.
- 3-Carboxy-1-hydroxypropyl-ThPP + Enzyme N6-(lipoyl)lysine <=> [Dihydrolipoyllysine-residue succinyltransferase] S-succinyldihydrolipoyllysine + Thiamin diphosphate (R03316, EC 1.2.4.2). Catalysed by 2-oxoglutarate dehydrogenase E1 component: 135488960.
- Links Thiamin diphosphate + 3-Methyl-2-oxobutanoic acid and 2-Methyl-1-hydroxypropyl-ThPP. 3-Methyl-2-oxobutanoic acid + Thiamin diphosphate <=> 2-Methyl-1-hydroxypropyl-ThPP + CO2 (R07599, EC 1.2.4.4). Catalysed by 2-oxoisovalerate dehydrogenase E1 component subunit alpha: 135484676; 2-oxoisovalerate dehydrogenase E1 component subunit beta: 135488404.
- Links 2-Methyl-1-hydroxypropyl-ThPP + Enzyme N6-(lipoyl)lysine and Thiamin diphosphate + [Dihydrolipoyllysine-residue (2-methylpropanoyl)transferase] S-(2-methylpropanoyl)dihydrolipoyllysine. 2-Methyl-1-hydroxypropyl-ThPP + Enzyme N6-(lipoyl)lysine <=> [Dihydrolipoyllysine-residue (2-methylpropanoyl)transferase] S-(2-methylpropanoyl)dihydrolipoyllysine + Thiamin diphosphate (R07600, EC 1.2.4.4). Catalysed by 2-oxoisovalerate dehydrogenase E1 component subunit alpha: 135484676; 2-oxoisovalerate dehydrogenase E1 component subunit beta: 135488404.
- Links Thiamin diphosphate + 4-Methyl-2-oxopentanoate and 3-Methyl-1-hydroxybutyl-ThPP. 4-Methyl-2-oxopentanoate + Thiamin diphosphate <=> 3-Methyl-1-hydroxybutyl-ThPP + CO2 (R07601, EC 1.2.4.4). Catalysed by 2-oxoisovalerate dehydrogenase E1 component subunit alpha: 135484676; 2-oxoisovalerate dehydrogenase E1 component subunit beta: 135488404.
- Links 3-Methyl-1-hydroxybutyl-ThPP + Enzyme N6-(lipoyl)lysine and Thiamin diphosphate + [Dihydrolipoyllysine-residue (2-methylpropanoyl)transferase] S-(3-methylbutanoyl)dihydrolipoyllysine. 3-Methyl-1-hydroxybutyl-ThPP + Enzyme N6-(lipoyl)lysine <=> [Dihydrolipoyllysine-residue (2-methylpropanoyl)transferase] S-(3-methylbutanoyl)dihydrolipoyllysine + Thiamin diphosphate (R07602, EC 1.2.4.4). Catalysed by 2-oxoisovalerate dehydrogenase E1 component subunit alpha: 135484676; 2-oxoisovalerate dehydrogenase E1 component subunit beta: 135488404.
- Links Thiamin diphosphate + (S)-3-Methyl-2-oxopentanoic acid and 2-Methyl-1-hydroxybutyl-ThPP. (S)-3-Methyl-2-oxopentanoic acid + Thiamin diphosphate <=> 2-Methyl-1-hydroxybutyl-ThPP + CO2 (R07603, EC 1.2.4.4). Catalysed by 2-oxoisovalerate dehydrogenase E1 component subunit alpha: 135484676; 2-oxoisovalerate dehydrogenase E1 component subunit beta: 135488404.
- Links 2-Methyl-1-hydroxybutyl-ThPP + Enzyme N6-(lipoyl)lysine and Thiamin diphosphate + [Dihydrolipoyllysine-residue (2-methylpropanoyl)transferase] S-(2-methylbutanoyl)dihydrolipoyllysine. 2-Methyl-1-hydroxybutyl-ThPP + Enzyme N6-(lipoyl)lysine <=> [Dihydrolipoyllysine-residue (2-methylpropanoyl)transferase] S-(2-methylbutanoyl)dihydrolipoyllysine + Thiamin diphosphate (R07604, EC 1.2.4.4). Catalysed by 2-oxoisovalerate dehydrogenase E1 component subunit alpha: 135484676; 2-oxoisovalerate dehydrogenase E1 component subunit beta: 135488404.
- Thiamin diphosphate + 2-Oxoadipate => 4-Carboxy-1-hydroxybutyryl-ThPP. 2-Oxoadipate + Thiamin diphosphate <=> 4-Carboxy-1-hydroxybutyryl-ThPP + CO2 (R13166, EC 1.2.4.-). Catalysed by 2-oxoadipate dehydrogenase E1 component: 135484682.
- 4-Carboxy-1-hydroxybutyryl-ThPP + Enzyme N6-(lipoyl)lysine <=> [Dihydrolipoyllysine-residue succinyltransferase] S-glutaryldihydrolipoyllysine + Thiamin diphosphate (R13167, EC 1.2.4.-). Catalysed by 2-oxoadipate dehydrogenase E1 component: 135484682.
- [Dihydrolipoyllysine-residue succinyltransferase] S-glutaryldihydrolipoyllysine => Enzyme N6-(dihydrolipoyl)lysine + Glutaryl-CoA. Glutaryl-CoA + Enzyme N6-(dihydrolipoyl)lysine <=> CoA + [Dihydrolipoyllysine-residue succinyltransferase] S-glutaryldihydrolipoyllysine (R02571, EC 2.3.1.61). Catalysed by 2-oxoglutarate dehydrogenase E2 component (dihydrolipoamide succinyltransferase): 135485529.
- [Dihydrolipoyllysine-residue succinyltransferase] S-succinyldihydrolipoyllysine => Succinyl-CoA + Enzyme N6-(dihydrolipoyl)lysine. Succinyl-CoA + Enzyme N6-(dihydrolipoyl)lysine <=> CoA + [Dihydrolipoyllysine-residue succinyltransferase] S-succinyldihydrolipoyllysine (R02570, EC 2.3.1.61). Catalysed by 2-oxoglutarate dehydrogenase E2 component (dihydrolipoamide succinyltransferase): 135485529.
- Lipoyl-AMP => Enzyme N6-(lipoyl)lysine. Lipoyl-AMP + Lipoyl-carrier protein E2 <=> Enzyme N6-(lipoyl)lysine + AMP (R12450). Catalysed by lipoyltransferase 1: 135495861.

Name of this pathway: Lipoic acid metabolism - Lineus longissimus (bootlace worm)
KEGG pathway llon00785
Class: Metabolism > Metabolism of cofactors and vitamins

Modules complete in this genome:
- Glycine cleavage system (M00621)
- Pyruvate oxidation, pyruvate => acetyl-CoA (M00307)
- Lipoic acid biosynthesis, eukaryotes, octanoyl-ACP => dihydrolipoyl-H (M00882)
- Lipoic acid biosynthesis, animals and bacteria, octanoyl-ACP => dihydrolipoyl-H => dihydrolipoyl-E2 (M00883)
